Pathway: Dioxin degradation - Klebsiella pneumoniae subsp. pneumoniae KPNIH30
KEGG pathway kpw00621
Organism: Klebsiella pneumoniae subsp. pneumoniae KPNIH30 (Prokaryotes > Bacteria > Enterobacteria > Klebsiella)
The steps and any description are KEGG's general ones. This genome's genes are matched to them by orthology.
Class: Metabolism > Xenobiotics biodegradation and metabolism

Dioxins and dioxin-like compounds, including PCDDs, PCDFs and PCBs, are persistent organic pollutants (POPs) that are resistant to environmental degradation. However, POPs can be degraded by certain microorganisms with acquisition of a novel set of enzymes, such as biphenyl degradation by Paraburkholderia xenovorans LB400 involving four novel enzymes encoded in operon-like structures. DDT, another POP, and carbazol are also known to be degraded in similar pathways.

Reactions
2-Hydroxy-2,4-pentadienoate => 4-Hydroxy-2-oxopentanoate. 2-Hydroxy-2,4-pentadienoate + H2O <=> 4-Hydroxy-2-oxopentanoate (R02601, EC 4.2.1.80). Catalysed by 2-keto-4-pentenoate hydratase: KPNIH30_15790.
4-Hydroxy-2-oxopentanoate => Pyruvate + Acetaldehyde. Acetaldehyde + Pyruvate <=> 4-Hydroxy-2-oxopentanoate (R00750, EC 4.1.3.39). Catalysed by 4-hydroxy 2-oxovalerate aldolase: KPNIH30_15780.
Acetaldehyde => Acetyl-CoA. Acetaldehyde + CoA + NAD+ <=> Acetyl-CoA + NADH + H+ (R00228, EC 1.2.1.10). Catalysed by acetaldehyde dehydrogenase: KPNIH30_15785.
2-Hydroxymuconate <=> gamma-Oxalocrotonate (R03966, EC 5.3.2.6). Catalysed by 4-oxalocrotonate tautomerase: KPNIH30_14625.

Compounds on the reference map, across all species
Pyruvate; Acetyl-CoA; Acetaldehyde; Catechol; Anthranilate; Benzoate; 2-Hydroxy-2,4-pentadienoate; Salicylate; 2-Hydroxy-6-oxo-6-phenylhexa-2,4-dienoate; 4-Chlorobenzoate; 2-Hydroxymuconate; Biphenyl-2,3-diol; 4-Chlorophenylacetate; gamma-Oxalocrotonate; 2,2',3-Trihydroxybiphenyl; 4-Hydroxy-2-oxopentanoate; 1,1-Dichloro-2,2-bis(4-chlorophenyl)ethylene; DDT; 4-Chlorobiphenyl; cis-2,3-Dihydro-2,3-dihydroxy-4'-chlorobiphenyl; 2,3-Dihydroxy-4'-chlorobiphenyl; 2-Hydroxy-6-oxo-6-(4'-chlorophenyl)-hexa-2,4-dienoate; Biphenyl; cis-2,3-Dihydro-2,3-dihydroxybiphenyl; 1,1-Dichloro-2-(dihydroxy-4'-chlorophenyl)-2-(4'-chlorophenyl)ethylene; 6-Oxo-2-hydroxy-7-(4'-chlorophenyl)-3,8,8-trichloroocta-2E,4E,7E-trienoate; 2-(4'-Chlorophenyl)-3,3-dichloropropenoate; 2,3,7,8-Tetrachlorodibenzodioxin; Dibenzofuran; 2-Hydroxy-6-oxo-6-(2-hydroxyphenyl)-hexa-2,4-dienoate; Dibenzo-p-dioxin; 2,2',3-Trihydroxydiphenylether; 2-Hydroxy-6-oxo-6-(2-hydroxyphenoxy)-hexa-2,4-dienoate; Carbazole; 2'-Aminobiphenyl-2,3-diol; 2-Hydroxy-6-oxo-(2'-aminophenyl)-hexa-2,4-dienoate; 3,4,3',4'-Tetrachlorobiphenyl; 2-Hydroxy-3-chloropenta-2,4-dienoate; 3,3',4,4',5-Pentachlorobiphenyl; 1,2,3,7,8-Pentachlorodibenzodioxin; 1,2,3,4,7,8-Hexachlorodibenzodioxin; 1,2,3,6,7,8-Hexachlorodibenzodioxin; 1,2,3,7,8,9-Hexachlorodibenzodioxin; 1,2,3,4,6,7,8-Heptachlorodibenzodioxin; 2,3,7,8-Tetrachlorodibenzofuran; 1,2,3,7,8-Pentachlorodibenzofuran; 2,3,4,7,8-Pentachlorodibenzofuran; 1,2,3,4,7,8-Hexachlorodibenzofuran; 1,2,3,7,8,9-Hexachlorodibenzofuran; 1,2,3,6,7,8-Hexachlorodibenzofuran; 2,3,4,6,7,8-Hexachlorodibenzofuran; 1,2,3,4,6,7,8-Heptachlorodibenzofuran; 1,2,3,4,7,8,9-Heptachlorodibenzofuran; 1,2,3,4,6,7,8,9-Octachlorodibenzofuran; 3,4,4',5-Tetrachlorobiphenyl; 3,4,5,3',4',5'-Hexachlorobiphenyl; 2,3,4,3',4'-Pentachlorobiphenyl; 2,3,4,4',5-Pentachlorobiphenyl; 2,3',4,4',5-Pentachlorobiphenyl; 2,3',4,4',5'-Pentachlorobiphenyl; 2,3,3',4,4',5-Hexachlorobiphenyl; 2,3,3',4,4',5'-Hexachlorobiphenyl; 2,3',4,4',5,5'-Hexachlorobiphenyl; 2,3,3',4,4',5,5'-Heptachlorobiphenyl; 1,2,3,4,6,7,8,9-Octachlorodibenzo-p-dioxin; cis-3-[2,2-Dichloro-1-(4-chlorophenyl)vinyl]-6-chlorocyclohexa-3,5-diene-1,2-diol

Related pathways
Citrate cycle (TCA cycle); Tyrosine metabolism; Benzoate degradation; Fluorobenzoate degradation; Pyruvate metabolism; Aminobenzoate degradation
